AABR07006111.1
Organism: Rattus norvegicus (translated from human by orthology)
Identifier: A0A8I6AER7

Regulation collected from pathway and interaction resources:
1. AABR07006111.1 acts on AABR07006111.1 [CellChatDB, Cellinker, HINT, HPRD, ICELLNET; PMID 15065765, 12697893, 19079583, 14749337, 35922511]
2. Pard3 (Partitioning defective 3 homolog) activates AABR07006111.1 [Cellinker, DOMINO, HINT, HPRD, InnateDB, KEGG, LMPID, SPIKE, Wang; PMID 17916321, 17057644, 12953056, 11447115, 11489913]
3. Jam2 acts on AABR07006111.1 [Baccin2019, CellCall, CellChatDB, Cellinker, KEGG, Wang, connectomeDB2020; PMID 25119047, 15065765]
4. Prkca activates AABR07006111.1 [HPRD, PhosphoPoint, PhosphoSite, SIGNOR, Wang, iPTMnet, phosphoELM; PMID 7646439, 11027562]
5. A0A0G2K8M3 acts on AABR07006111.1 [Cellinker; PMID 11689568]
6. A0A8I5ZL08 acts on AABR07006111.1 [CellCall, CellChatDB, Cellinker, KEGG, Wang; PMID 15065765]
7. Asip acts on AABR07006111.1 [CellTalkDB, EMBRACE, Fantom5, HPRD, KEGG, Ramilowski2015, connectomeDB2020, iTALK; PMID 11447115]
8. Cgn acts on AABR07006111.1 [CellTalkDB, Fantom5, HPRD, Ramilowski2015, connectomeDB2020, iTALK; PMID 10877843]
9. Csnk2a1 (Casein kinase II subunit alpha) acts on AABR07006111.1 [HPRD, PhosphoPoint, PhosphoSite, iPTMnet; PMID 7646439]
10. Mpdz acts on AABR07006111.1 [Cellinker, HPRD, Wang; PMID 11689568]
11. Robo3 acts on AABR07006111.1 [Cellinker; PMID 32589946]
12. Signalling regulators without a cited paper, each activates AABR07006111.1: Fgf2, Prkcb, Prkcd, Prkce, Prkcg, Prkch, Prkcq, Vtn [Wang]
13. Signalling regulators without a cited paper, each inhibits AABR07006111.1: Ppp2ca, Ppp2cal1, Ppp2cb, Ppp2r1a, Ppp2r1b [Wang]
14. Binding partners, no direction known: A0A8I5ZR21 [HPRD, HuRI, IntAct, SPIKE; PMID 16189514, 21516116, 25416956, 32296183]; A6HSQ5 [HINT, HPRD; PMID 15811349, 33961781]; F2rl2 [HPRD, KEGG; PMID 17057644]; Itgal [HPRD, Wang; PMID 11812992]; Prkcz [InnateDB, Lit-BM-17, SPIKE; PMID 17057644, 25241761]